purine deoxyribonucleosides salvage

Organism: Mimulus guttatus
Source: MguttatusCyc enzyme list, placed on PMN pathways by enzyme name (computationally predicted pathway/genome database)

Reactions in order:
1. 2'-deoxyadenosine + ATP => H+ + dAMP + ADP (EC 2.7.1.74, 2.7.1.76, 2.7.1.145; DEOXYADENOSINE-KINASE-RXN)
   enzyme: 2'-deoxyadenosine kinase, encoded by Migut.O00683, Migut.N03362, Migut.C01288
2. ATP + dAMP => ADP + dADP (EC 2.7.4.13, 2.7.4.11; DEOXYADENYLATE-KINASE-RXN)
   no enzyme is linked to this step in the database
3. ATP + dADP => ADP + dATP (EC 2.7.4.6; DADPKIN-RXN)
   no enzyme is linked to this step in the database
4. 2'-deoxyguanosine + ATP => H+ + dGMP + ADP (EC 2.7.1.74, 2.7.1.113, 2.7.1.145; DEOXYGUANOSINE-KINASE-RXN)
   enzyme: 2'-deoxyguanosine kinase, encoded by Migut.O00683, Migut.N03362, Migut.C01288
5. ATP + dGMP <=> ADP + dGDP (EC 2.7.4.13, 2.7.4.12; GMKALT-RXN)
   no enzyme is linked to this step in the database
6. ATP + dGDP => ADP + dGTP (EC 2.7.4.6; DGDPKIN-RXN)
   no enzyme is linked to this step in the database

Genes (3): Migut.O00683, Migut.N03362, Migut.C01288

Identifier: PWY-7224
Pathway class: Metabolic Clusters; Purine Nucleotide Salvage
Evidence in the reference record: experimental

Summary (from the reference record of this pathway):
General Background Deoxyribonucleotides are synthesised de novo at the diphosphate level through reduction of the 2’-hydroxyl group of the corresponding ribonucleotides (see adenosine deoxyribonucleotides de novo biosynthesis II and guanosine deoxyribonucleotides de novo biosynthesis II). This reduction is mediated by the key enzyme ribonucleoside-diphosphate reductase. The de novo synthesis of ribonucleotides is very expensive, and organisms have adapted to salvage potential precursors from their environment. Since nucleotides can not be imported into the cell due to the negative charge of the phosphate groups, salvage is limited to free bases and nucleosides. Salvage is very important for many types of organisms and cells. It has been shown that in quiescent or terminally differentiated mammalian cells, resting in the G0 phase, ribonucleotide reductase is not produced due to a block during transcription and the cells rely on salvage for deoxyribonucleotides for DNA repair [PMID 3044582, 1696835]. Similarly, the salvage pathway is the sole provider of deoxyribonucleotides to be used in DNA repair or mitochondrial DNA replication in G1 cells. The deoxyribonucleosides enter through the cell membrane by facilitated diffusion via a low affinity, high capacity, non-concentrative nucleoside carrier protein with a wide specificity, possessed by almost all animal cells [PMID 3048401]. The next step in the salvage pathway is the phosphorylation of the nucleosides to monophosphates. Once phosphorylation occurs, the nucleotides are trapped intracellularly due to their negative charge. About This Pathway The salvage of purine deoxynucleosides to deoxynucleotides is common, but not universal. For example, the yeast Saccharomyces cerevisiae does not have the enzymes that phosphorylate purine deoxynucleosides to deoxynucleoside monophopsphates, and thus is not able to utilize this salvage pathway. Mammalian cells contain four principal nucleoside kinase salvage enzymes, namely deoxycytidine kinase (DCK, EC 2.7.1.74), thymidine kinases 1 and 2 (TK1 and TK2, EC 2.7.1.21), and deoxyguanosine kinase (DGUOK, EC 2.7.1.113). In addition, adenosine kinase (ADK, EC 2.7.1.20) should also be considered a deoxyribonucleoside salvage enzyme, because it is can phosphorylate 2'-deoxyadenosine, although with much lower efficiency that the other enzymes [PMID 7494863]. The phosphorylation of purine deoxyribonucleosides in mammalian cells is mediated predominantly by two of these enzymes, the cytosolic deoxycytidine kinase (DCK) and the mitochondrial deoxyguanosine kinase (DGUOK). The mitochondrial deoxyguanosine kinase is responsible for phosphorylation of purine deoxyribonucleosides in the mitochondrial matrix. It phosphorylate 2'-deoxyguanosine and 2'-deoxyinosine with high affinity (Km < 25 μM) and 2'-deoxyadenosine with lower affinity (Km > 60 μM) [PMID 6295492]. Despite of its name, deoxycytidine kinase catalyzes the phosphorylation of not only 2'-deoxycytidine but also 2'-deoxyadenosine and 2'-deoxyguanosine [PMID 3030413, 7494863]. The enzyme can utilize either ATP or UTP as phosphoryl donors, and based on comparison of in vitro kinetic data of cytarabine phosphorylation by both compounds it has been suggested that UTP is the in vivo relevant donor [PMID 2021937, 1406603]. While there do not appear to exist dedicated enzymes that catalyze the phosphorylation of deoxyribonucleoside 5'-monophosphates to the diphosphate form, the enzymes that catalyze the phosphorylation of ribonucleoside monophosphates, namely adenylate kinase (EC 2.7.4.3) and guanylate kinase (EC 2.7.4.8), appear to also catalyze the reaction with the deoxynucleotides in all species studied so far [PMID 11008000]. Once the diphosphate forms are generated, they are phosphorylated to the triphosphate forms by the broad-substrate range nucleoside-diphosphate kinase (EC 2.7.4.6) [PMID 1659321, 12009894].
